AGORA2 Bacteroides sp D2: Reactions with no subsystem
Organism: Bacteroides sp D2
13 reactions and 3 genes.

1. ATP synthase (four protons for one ATP), periplasmatic
   ADP [cytosol] + 4 H+ [periplasm] + phosphate [cytosol] → ATP [cytosol] + H2O [cytosol] + 3 H+ [cytosol]

2. cytochrome oxidase bd (ubiquinol-8: 2 protons), periplasmatic
   2 H+ [cytosol] + 0.5 O2 [cytosol] + Ubiquinol-8 [cytosol] → H2O [cytosol] + 2 H+ [periplasm] + Ubiquinone-8 [cytosol]

3. hydrogen:ferredoxin oxidoreductase, EC 1.12.7.2
   Reduced ferredoxin → Oxidized ferredoxin + Hydrogen  (cytosol)

4. hydrogenase (ubiquinone-8: 2 protons), periplasmatic
   Hydrogen [cytosol] + 2 H+ [cytosol] + Ubiquinone-8 [cytosol] → 2 H+ [periplasm] + Ubiquinol-8 [cytosol]

5. NADH dehydrogenase (ubiquinone-8 ), EC 1.6.5.3
   H+ + NADH + Ubiquinone-8 → NAD+ + Ubiquinol-8  (cytosol)
   Genes: 556259.3.peg.3356 or 556259.3.peg.4850

6. NADH dehydrogenase (ubiquinone-8 & 3.5 protons), periplasmatic
   4.5 H+ [cytosol] + NADH [cytosol] + Ubiquinone-8 [cytosol] → 3.5 H+ [periplasm] + NAD+ [cytosol] + Ubiquinol-8 [cytosol]

7. NADH dehydrogenase (demethylmenaquinone-8 & 0 protons), EC 1.6.5.3
   2-Demethylmenaquinone 8 + H+ + NADH → 2-Demethylmenaquinol 8 + NAD+  (cytosol)
   Genes: 556259.3.peg.3356 or 556259.3.peg.4850

8. Ammonia-forming cytochrome c nitrite reductase, periplasmic (Ubiquinol), periplasmatic
   2 H+ [periplasm] + Nitrite [periplasm] + 3 Ubiquinol-8 [cytosol] → 2 H2O [periplasm] + Ammonium [periplasm] + 3 Ubiquinone-8 [cytosol]

9. Cytochrome c nitrite reductase, EC 1.7.2.2
   6 Ferricytochrome c + 2 H2O + Ammonium ⇌ 6 Ferrocytochrome C + 8 H+ + Nitrite  (cytosol)
   Genes: 556259.3.peg.3501

10. biomass525
   0.0078094 acyl carrier protein + 0.092476 Peptidoglycan polymer (n subunits) + 0.50006 L-alanine + 0.0078094 S-Adenosyl-L-methionine + 0.28827 L-arginine + 0.23468 L-asparagine + 0.23468 L-aspartate + 40.1701 ATP + 0.0078094 calcium(2+) + 0.0078094 Chloride + 0.0078094 CoA + 0.0078094 Co2+ + 0.025039 core oligosaccharide lipid A + 0.12988 CTP + 0.0078094 Cu2+ + 0.08898 L-cysteine + 0.011747 dATP + 0.011747 dCTP + 0.011747 dGTP + DNA replication + 0.02504 dTDP-L-rhamnose + 0.011747 dTTP + 0.0078094 FAD + 0.0078094 Fe2+ + 0.0078094 Fe3+ + 0.25601 L-glutamine + 0.25601 L-glutamate + 0.5958 Glycine + 0.2091 GTP + 34.7965 H2O + 0.092623 L-histidine + 0.28255 L-isoleucine + 0.0078094 potassium + 0.02504 KDO(2)-lipid IV(A) with laurate + 0.43866 L-leucine + 0.33355 L-lysine + 0.14934 L-methionine + 0.0078094 magnesium + 0.0078094 Mn2+ + 0.0078094 NAD+ + 0.0078094 NADP+ + 0.18056 L-phenylalanine + 0.21543 L-proline + Protein biosynthesis + 0.0078094 Pyridoxal 5-phosphate + 0.0078094 Riboflavin + RNA transcription + 0.2097 L-serine + 0.0078094 sulfate + 0.24665 L-threonine + 0.055157 L-tryptophan + 0.13425 L-tyrosine + 0.092476 Undecaprenyl diphosphate + 0.14027 UTP + 0.4116 L-valine + 0.0078094 Zinc → 0.092476 Peptidoglycan polymer (n-1 subunits) + 40 ADP + 0.0078094 apoprotein + Produced biomass + 40 H+ + 39.9922 phosphate + 0.6024 Diphosphate  (cytosol)

11. cytochrome oxidase bd (menaquinol-8: 2 protons), periplasmatic
   2 H+ [cytosol] + Menaquinol 8 [cytosol] + 0.5 O2 [cytosol] → H2O [cytosol] + 2 H+ [periplasm] + Menaquinone 8 [cytosol]

12. NADH dehydrogenase (menaquinone-8 & 0 protons), EC 1.6.5.3
   H+ + Menaquinone 8 + NADH → Menaquinol 8 + NAD+  (cytosol)
   Genes: 556259.3.peg.3356 or 556259.3.peg.4850

13. Ammonia-forming cytochrome c nitrite reductase, periplasmic (Menaquinol), periplasmatic
   2 H+ [periplasm] + 3 Menaquinol 8 [cytosol] + Nitrite [periplasm] → 2 H2O [periplasm] + 3 Menaquinone 8 [cytosol] + Ammonium [periplasm]

Genes: 556259.3.peg.3356, 556259.3.peg.4850, 556259.3.peg.3501